Biotin biosynthesis in Saccharomonospora xinjiangensis XJ-54

Class: Cofactor biosynthesis. Proteins placed by automatic annotation (unreviewed entries).

Sub-pathway: 7,8-diaminononanoate from 8-amino-7-oxononanoate (SAM route)
Step 1 of 1: adenosylmethionine--8-amino-7-oxononanoate transaminase (EC 2.6.1.62). Genes: bioA (SacxiDRAFT_0886, I0UZ48)
  (8S)-8-amino-7-oxononanoate + S-adenosyl-L-methionine = S-adenosyl-4-methylsulfanyl-2-oxobutanoate + (7R,8S)-7,8-diammoniononanoate [RHEA:16861]

Sub-pathway: biotin from 7,8-diaminononanoate
Step 1 of 2: dethiobiotin synthase (EC 6.3.3.3). Genes: bioD (SacxiDRAFT_0884, I0UZ46)
  (7R,8S)-7,8-diammoniononanoate + CO2 + ATP = (4R,5S)-dethiobiotin + ADP + phosphate + 3 H(+) [RHEA:15805]
Step 2 of 2: biotin synthase (EC 2.8.1.6). Genes: bioB (SacxiDRAFT_0883, I0UZ45)
  (4R,5S)-dethiobiotin + (sulfur carrier)-SH + 2 reduced [2Fe-2S]-[ferredoxin] + 2 S-adenosyl-L-methionine = (sulfur carrier)-H + biotin + 2 5'-deoxyadenosine + 2 L-methionine + 2 oxidized [2Fe-2S]-[ferredoxin] [RHEA:22060]
